Biotin metabolism in Mycolicibacterium llatzerense
Subsystem of 280871.6 (emmamglass/ProbioticsAndWomensHealth), a genome-scale metabolic model of Mycolicibacterium llatzerense. It holds 6 reactions and 11 genes.
The model file names no subsystems; reactions are grouped by the subsystem or pathway that their identifiers have in BiGG, VMH, KEGG or MetaCyc, so a group may be only a fragment of its pathway.
Gene identifiers with a prefix, such as aper:A0U91_02715, appear to be sequence matches in KEGG and can belong to other species.

reaction | equation | compartment | EC | gene rule | PMID
rxn16385_c: S-Adenosyl-L-Methionine:Malonyl-Coa O-Methyltransferase | Malonyl-CoA + S-Adenosyl-L-methionine ⇌ Malonyl-CoA methyl ester + S-Adenosyl-homocysteine | cytosol | 2.1.1.197 | aper:A0U91_02715 or nzo:SAMEA4504057_1149 or ham:HALO3967 or keu:S101446_00969 or vvl:VV93_v1c12430 | -
rxn00792_c: Biotin:CoA ligase (AMP-forming) | BIOT + ATP → Biotinyl-5-AMP + PPi | cytosol | 6.2.1.11, 6.3.4.10, 6.3.4.11 | hvo:HVO_2485 or mgo:AFA91_29800 | -
rxn06864_c: Biotinyl-5'-AMP:apo-[carboxylase] ligase (AMP-forming) | Apo-[carboxylase] + Biotinyl-5-AMP ⇌ Holo-[carboxylase] + AMP + 2 H+ | cytosol | 6.3.4.10, 6.3.4.11, 6.3.4.15 | hvo:HVO_2485 or mgo:AFA91_29800 | -
rxn02297_c: 6-Carboxyhexanoyl-Coa:L-Alanine C-Carboxyhexanoyltransferase (Decarboxylating) | L-Alanine + H+ + Pimeloyl-CoA ⇌ 8-Amino-7-oxononanoate + CoA + CO2 | cytosol | 2.3.1.47 | mdx:BTO20_17975 | -
rxn27779_c: 7,8-diaminonanoate transaminase | S-Adenosyl-L-methionine + 8-Amino-7-oxononanoate ⇌ S-Adenosyl-4-methylthio-2-oxobutanoate + 7-8-Diaminononanoate | cytosol | 2.6.1.62 | mdx:BTO20_17980 | -
rxn27785_c: 7,8-Diaminononanoate:carbon-dioxide cyclo-ligase | 7-8-Diaminononanoate + ATP + CO2 → Dethiobiotin + ADP + Phosphate + 3 H+ | cytosol | 6.3.3.3 | sgl:SG1466 or mjl:Mjls_3093 | -